A KEGG organism pathway
Organism: Neofusicoccum parvum (Eukaryotes > Fungi > Ascomycetes > Dothideomycetes)
The steps and any description are KEGG's general ones. This genome's genes are matched to them by orthology.

Genes
* UCRNP2_3307: putative glycoside hydrolase family 20 protein [K12373; EC 3.2.1.52]
* UCRNP2_8712: putative glycoside hydrolase family 20 protein [K12373; EC 3.2.1.52]
* UCRNP2_9287: putative glycoside hydrolase protein [K12373; EC 3.2.1.52]
* UCRNP2_4229: putative alpha-mannosidase protein [K01191; EC 3.2.1.24]
* UCRNP2_3638: putative beta- protein [K01192; EC 3.2.1.25]
* UCRNP2_5948: putative calx-beta domain protein [K01206; EC 3.2.1.51]
* UCRNP2_5929: putative tissue alpha-l-fucosidase protein [K01206; EC 3.2.1.51]
* UCRNP2_9557: putative glycoside hydrolase family 95 protein [K15923; EC 3.2.1.51]

This pathway is Other glycan degradation - Neofusicoccum parvum.
KEGG pathway npa00511
Class: Metabolism > Glycan biosynthesis and metabolism
